UDP-alpha-D-glucuronate biosynthesis in Dyadobacter sediminis

Class: Nucleotide-sugar biosynthesis. Proteins placed by automatic annotation (unreviewed entries).

Sub-pathway: UDP-alpha-D-glucuronate from UDP-alpha-D-glucose
Step 1 of 1: UDP-glucose 6-dehydrogenase (EC 1.1.1.22). Genes: FEM55_08685 (A0A5R9KE27), FEM55_11270 (A0A5R9KF99), FEM55_11325 (A0A5R9KFB9)
  UDP-alpha-D-glucose + 2 NAD(+) + H2O = UDP-alpha-D-glucuronate + 2 NADH + 3 H(+) [RHEA:23596]
